GMP biosynthesis in Nannospalax galili

Class: Purine metabolism. Proteins placed by automatic annotation (unreviewed entries).

Sub-pathway: GMP from XMP (L-Gln route)
Step 1 of 1: GMP synthase (glutamine-hydrolyzing) (EC 6.3.5.2). Genes: Gmps (A0A8C6RNE6)
  XMP + L-glutamine + ATP + H2O = GMP + L-glutamate + AMP + diphosphate + 2 H(+) [RHEA:11680]
